Organism: Tilletiaria anomala UBC 951. Proteins placed by automatic annotation (unreviewed entries).

Member: triose-phosphate isomerase (EC 5.3.1.1). Genes: K437DRAFT_256626 (A0A066VUY0), K437DRAFT_254014 (A0A066WJ75)
  D-glyceraldehyde 3-phosphate = dihydroxyacetone phosphate [RHEA:18585]
Member: phosphoenolpyruvate carboxykinase (ATP) (EC 4.1.1.49). Genes: K437DRAFT_291498 (A0A066VGH6)
  oxaloacetate + ATP = phosphoenolpyruvate + ADP + CO2 [RHEA:18617]
Member: pyruvate carboxylase (EC 6.4.1.1). Genes: K437DRAFT_276247 (A0A066VIL4)
  hydrogencarbonate + pyruvate + ATP = oxaloacetate + ADP + phosphate + H(+) [RHEA:20844]

Pathway: gluconeogenesis (carbohydrate biosynthesis) in Tilletiaria anomala UBC 951.
